Coenzyme A biosynthesis in Corynebacterium pollutisoli

Class: Cofactor biosynthesis. Proteins placed by automatic annotation (unreviewed entries).

Sub-pathway: CoA from (R)-pantothenate
Step 1 of 5: pantothenate kinase (EC 2.7.1.33). Genes: coaA (SAMN06295981_2214, A0A1X7K418)
  (R)-pantothenate + ATP = (R)-4'-phosphopantothenate + ADP + H(+) [RHEA:16373]
Step 3 of 5: phosphopantothenoylcysteine decarboxylase (EC 4.1.1.36); phosphopantothenate--cysteine ligase (CTP) (EC 6.3.2.5). Genes: coaBC (SAMN06295981_1926, A0A1X7JSR9)
  N-[(R)-4-phosphopantothenoyl]-L-cysteine + H(+) = (R)-4'-phosphopantetheine + CO2 [RHEA:16793]
  (R)-4'-phosphopantothenate + L-cysteine + CTP = N-[(R)-4-phosphopantothenoyl]-L-cysteine + CMP + diphosphate + H(+) [RHEA:19397]
Step 4 of 5: pantetheine-phosphate adenylyltransferase (EC 2.7.7.3). Genes: coaD (SAMN06295981_1592, A0A1X7JIG1)
  (R)-4'-phosphopantetheine + ATP + H(+) = 3'-dephospho-CoA + diphosphate [RHEA:19801]
Step 5 of 5: dephospho-CoA kinase (EC 2.7.1.24). Genes: coaE (SAMN06295981_1566, A0A1X7JHE8)
  3'-dephospho-CoA + ATP = ADP + CoA + H(+) [RHEA:18245]
